NAD biosynthesis in Dermabacter vaginalis AD1-86

Genome GCF_001678905.1 (Actinomycetota); 4 of 9 orthologous groups present.

- PncB, Nicotinate phosphoribosyltransferase (COG1488; EC 6.3.4.21): DAD186_RS07185 (WP_065248087.1, 447 aa)
  5-phospho-alpha-D-ribose 1-diphosphate + nicotinate + ATP + H2O = nicotinate beta-D-ribonucleotide + ADP + phosphate + diphosphate
- NadD, Nicotinate mononucleotide adenylyltransferase (COG1057; EC 2.7.7.18): DAD186_RS06145 (WP_082991111.1, 202 aa)
  nicotinate beta-D-ribonucleotide + ATP + H(+) = deamido-NAD(+) + diphosphate
- NadE, NAD+ synthase (COG0171; EC 6.3.1.5): DAD186_RS10355 (WP_065248607.1, 279 aa)
  deamido-NAD(+) + NH4(+) + ATP = AMP + diphosphate + NAD(+) + H(+)
- PncC, Nicotinamide mononucleotide deamidase (COG1546; EC 3.5.1.42): DAD186_RS08045 (WP_065248222.1, 171 aa)
  beta-nicotinamide D-ribonucleotide + H2O = nicotinate beta-D-ribonucleotide + NH4(+)
Not found in this genome: NadB (COG0029), NadA (COG0379), NadC (COG0157), NadR (COG1056), NadR3 (COG3172)
